Pathway: D-Amino acid metabolism - Sphingomonas aliaeris
KEGG pathway sari00470
Organism: Sphingomonas aliaeris (Prokaryotes > Bacteria > Alphaproteobacteria > Sphingomonas)
Projected from a reference pathway through KEGG orthologs, so not all of it need apply to this organism.
Class: Metabolism > Metabolism of other amino acids

Reactions:
- 2,5-Dioxopentanoate => 2-Oxoglutarate. 2,5-Dioxopentanoate + NADP+ + H2O <=> 2-Oxoglutarate + NADPH + H+ (R00264, EC 1.2.1.26). Catalysed by 2,5-dioxopentanoate dehydrogenase: H5J25_14695.
- D-Arginine => 5-Guanidino-2-oxopentanoate. D-Arginine + Acceptor + H2O <=> 5-Guanidino-2-oxopentanoate + Ammonia + Reduced acceptor (R11018, EC 1.4.99.6). Catalysed by D-arginine dehydrogenase: H5J25_05495.
- L-Alanine <=> D-Alanine (R00401, EC 5.1.1.1). Catalysed by alanine racemase: alr (H5J25_04220), H5J25_04940.
- D-Alanine => D-Alanyl-D-alanine. ATP + 2 D-Alanine <=> ADP + Orthophosphate + D-Alanyl-D-alanine (R01150, EC 6.3.2.4). Catalysed by D-alanine-D-alanine ligase: H5J25_12485.
- D-Glutamine => D-Glutamate. D-Glutamine + H2O <=> D-Glutamate + Ammonia (R01579, EC 3.5.1.2). Catalysed by glutaminase: H5J25_06255; phosphoribosylformylglycinamidine synthase subunit PurQ / glutaminase: purQ (H5J25_06660).
- D-Glutamate => N-Acetyl-D-glutamate. D-Glutamate + Acetyl-CoA <=> N-Acetyl-D-glutamate + CoA (R13096, EC 2.3.1.-). Catalysed by D-glutamate N-acetyltransferase: H5J25_10155.
- N-Acetyl-D-glutamate <=> N-Acetyl-L-glutamate (R13097, EC 5.1.1.25). Catalysed by L-Ala-D/L-Glu epimerase / N-acetyl-D-glutamate racemase: H5J25_02655, H5J25_10200.
- L-Glutamate <=> D-Glutamate (R00260, EC 5.1.1.3). Catalysed by glutamate racemase: H5J25_16755.
- D-Phenylalanine => Phenylpyruvate. D-Phenylalanine + H2O + Quinone <=> Phenylpyruvate + Ammonia + Hydroquinone (R01374, EC 1.4.5.1). Catalysed by D-amino-acid dehydrogenase: H5J25_04215.
- LL-2,6-Diaminoheptanedioate <=> meso-2,6-Diaminoheptanedioate (R02735, EC 5.1.1.7). Catalysed by diaminopimelate epimerase: dapF (H5J25_16150).
- meso-2,6-Diaminoheptanedioate => L-Lysine. meso-2,6-Diaminoheptanedioate <=> L-Lysine + CO2 (R00451, EC 4.1.1.20). Catalysed by diaminopimelate decarboxylase: H5J25_05865.
